Organism: Asparagus officinalis
Source: MapMan bin assignment (PLAZA 5.0)

Genes assigned to this bin (1):
- evm.TU.AsparagusV1_05.1385.V1.1

MapMan bin: RNA processing > pre-mRNA splicing > spliceosome assembly and disassembly > Intron-Lariat Spliceosome (ILS) complex > component STIPL
Identifier: 16.2.7.3.2
Parent bin: RNA processing > pre-mRNA splicing > spliceosome assembly and disassembly > Intron-Lariat Spliceosome (ILS) complex
